Organism: Thellungiella parvula
Source: PlantRegMap
Method: promoter scan with the factor's binding motif, no further support

Genes with the motif in their promoter (106):
Tp1g03580, Tp1g03590, Tp1g07820, Tp1g12780, Tp1g14430, Tp1g19850, Tp1g20370, Tp1g23440, Tp1g23450, Tp1g24780, Tp1g26580, Tp1g32340, Tp1g33600, Tp1g33830, Tp1g40490, Tp2g07710, Tp2g12680, Tp2g15860, Tp2g17320, Tp2g27050, Tp2g28780, Tp2g30650, Tp2g30660, Tp3g00080, Tp3g08840,
Tp3g10100, Tp3g11720, Tp3g13940, Tp3g16320, Tp3g16330, Tp3g16920, Tp3g20090, Tp3g20260, Tp3g29670, Tp3g33140, Tp3g33680, Tp3g33690, Tp3g34170, Tp4g00070, Tp4g00080, Tp4g00520, Tp4g01540, Tp4g15480, Tp4g17240, Tp4g17660, Tp4g18120, Tp4g19750, Tp4g21150, Tp4g23790, Tp4g24660,
Tp4g27270, Tp4g28780, Tp4g29540, Tp4g29710, Tp5g02150, Tp5g02280, Tp5g02980, Tp5g04260, Tp5g04270, Tp5g04540, Tp5g04830, Tp5g11210, Tp5g11360, Tp5g11370, Tp5g22210, Tp5g24920, Tp5g25440, Tp5g28630, Tp5g34350, Tp5g35640, Tp6g00070, Tp6g01340, Tp6g05580, Tp6g07980, Tp6g14670,
Tp6g14770, Tp6g15400, Tp6g17190, Tp6g17310, Tp6g22730, Tp6g26120, Tp6g27130, Tp6g28250, Tp6g29240, Tp6g30070, Tp6g31720, Tp6g33320, Tp6g33330, Tp6g33410, Tp6g35170, Tp7g00600, Tp7g04090, Tp7g05110, Tp7g07180, Tp7g07500, Tp7g10310, Tp7g12300, Tp7g12310, Tp7g17050, Tp7g17360,
Tp7g20050, Tp7g22160, Tp7g22220, Tp7g25830, Tp7g34310, Tp7g35160

Regulon: Tp7g34440 targets
